Taurine and hypotaurine metabolism - Mycobacterium marinum M
KEGG pathway mmi00430
Organism: Mycobacterium marinum M (Prokaryotes > Bacteria > Actinomycetota > Mycobacterium)
Projected from a reference pathway through KEGG orthologs, so not all of it need apply to this organism.
Class: Metabolism > Metabolism of other amino acids

## Phosphate acetyltransferase-acetate kinase pathway, acetyl-CoA => acetate (module M00579, complete in this genome)
Step 1: Acetyl-CoA <=> Acetyl phosphate. Acetyl-CoA + Orthophosphate <=> CoA + Acetyl phosphate (R00230, EC 2.3.1.8). Catalysed by phosphate acetyltransferase: pta (MMAR_0710).
Step 2: Acetyl phosphate <=> Acetate. ATP + Acetate <=> ADP + Acetyl phosphate (R00315, EC 2.7.2.1). Catalysed by acetate kinase: ackA (MMAR_0711).

## Further reactions
L-Cysteate => Taurine. L-Cysteate <=> Taurine + CO2 (R01682, EC 4.1.1.15). Catalysed by glutamate decarboxylase: gadB (MMAR_1118).
L-Glutamate => 2-Oxoglutarate. L-Glutamate + NAD+ + H2O <=> 2-Oxoglutarate + Ammonia + NADH + H+ (R00243, EC 1.4.1.2). Catalysed by glutamate dehydrogenase: gdh (MMAR_3829).
Taurine => 5-L-Glutamyl-taurine. (5-L-Glutamyl)-peptide + Taurine <=> Peptide + 5-L-Glutamyl-taurine (R01687, EC 2.3.2.2). Catalysed by gamma-glutamyltranspeptidase / glutathione hydrolase: ggtB (MMAR_3713), ggtA (MMAR_4920).
L-Alanine <=> Pyruvate. L-Alanine + NAD+ + H2O <=> Pyruvate + Ammonia + NADH + H+ (R00396, EC 1.4.1.1). Catalysed by alanine dehydrogenase: ald (MMAR_1928).
3-Sulfino-L-alanine => Hypotaurine. 3-Sulfino-L-alanine <=> Hypotaurine + CO2 (R02466, EC 4.1.1.15). Catalysed by glutamate decarboxylase: gadB.

## Modules complete in this genome
Phosphate acetyltransferase-acetate kinase pathway, acetyl-CoA => acetate (M00579)
